EMBL GEMs Arsenicibacter rosenii SM 1: Vitamins and Cofactor Biosynthesis
Organism: Arsenicibacter rosenii SM 1
6 reactions and 4 genes.
The model file names no subsystems; reactions are grouped by the subsystem or pathway that their identifiers have in BiGG, VMH, KEGG or MetaCyc, so a group may be only a fragment of its pathway.

reaction | equation | compartment | EC | gene rule | PMID
Acyl Carrier Protein Synthase | CoA + H2O -> 2 H+ + Pantetheine 4'-phosphate + Adenosine 3',5'-bisphosphate | cytosol | 3.6.1.- | WP_071504327.1 | -
Oxygen Independent coproporphyrinogen-III oxidase | 2 S-Adenosyl-L-methionine + Coproporphyrinogen III + 2 NADPH + 2 Ferredoxin (oxidized form 4:2) -> 2 CO2 + 2 5'-Deoxyadenosine + 2 H+ + 2 L-Methionine + 2 NADP+ + Protoporphyrinogen IX + 2 Ferredoxin (reduced form 4:2) | cytosol | - | WP_071502460.1 | -
Hydroxymethylpyrimidine kinase (CTP) | 4-Amino-5-hydroxymethyl-2-methylpyrimidine + CTP -> 4-Amino-2-methyl-5-phosphomethylpyrimidine + CDP + H+ | cytosol | - | WP_071502394.1 | -
Hydroxymethylpyrimidine kinase (UTP) | 4-Amino-5-hydroxymethyl-2-methylpyrimidine + UTP -> 4-Amino-2-methyl-5-phosphomethylpyrimidine + H+ + UDP | cytosol | - | WP_071502394.1 | -
Hydroxymethylpyrimidine kinase (GTP) | 4-Amino-5-hydroxymethyl-2-methylpyrimidine + GTP -> 4-Amino-2-methyl-5-phosphomethylpyrimidine + GDP + H+ | cytosol | - | WP_071502394.1 | -
Phosphopantothenate-cysteine ligase | D-4'-Phosphopantothenate + CTP + L-Cysteine -> N-((R)-4-Phosphopantothenoyl)-L-cysteine + CDP + H+ + Phosphate | cytosol | 6.3.2.5 | WP_071504889.1 | -

Genes: WP_071504327.1, WP_071502460.1, WP_071502394.1, WP_071504889.1